Organism: Erigeron canadensis
Source: MapMan bin assignment (PLAZA 5.0)

Genes assigned to this bin (1):
- ECA240G3283

MapMan bin: Protein translocation > chloroplast > thylakoid membrane SRP insertion system > stromal sorting factor (STIC2)
Identifier: 23.1.7.2
Parent bin: Protein translocation > chloroplast > thylakoid membrane SRP insertion system
